Organism: Saccharomyces cerevisiae RM11-1a. Proteins placed by automatic annotation (unreviewed entries).

Member: gluconokinase (EC 2.7.1.12). Genes: SCRG_00277 (B3LG40)
  D-gluconate + ATP = 6-phospho-D-gluconate + ADP + H(+) [RHEA:19433]

Pathway: D-gluconate degradation (carbohydrate acid metabolism) in Saccharomyces cerevisiae RM11-1a.
